A KEGG organism pathway
Organism: Aerococcus urinaeequi (Prokaryotes > Bacteria > Bacilli > Aerococcus)
Derived from the reference map by orthology, which does not show that the pathway is active here.

Reactions:
  D-Fructose 6-phosphate <=> D-Mannose 6-phosphate. D-Mannose 6-phosphate <=> D-Fructose 6-phosphate (R00772, EC 5.3.1.8). Catalysed by mannose-6-phosphate isomerase: APT62_09290.
  D-Fructose => D-Fructose 6-phosphate. ATP + D-Fructose <=> ADP + D-Fructose 6-phosphate (R00760, EC 2.7.1.4). Catalysed by fructokinase: APT62_01440, APT62_03270.
  D-Fructose 6-phosphate => D-Fructose 1,6-bisphosphate. ATP + D-Fructose 6-phosphate <=> ADP + D-Fructose 1,6-bisphosphate (R00756, EC 2.7.1.11). Catalysed by 6-phosphofructokinase 1: APT62_06430.
  D-Fructose 1,6-bisphosphate => D-Fructose 6-phosphate. D-Fructose 1,6-bisphosphate + H2O <=> D-Fructose 6-phosphate + Orthophosphate (R00762, EC 3.1.3.11). Catalysed by fructose-1,6-bisphosphatase III: APT62_05340.
  D-Fructose 1,6-bisphosphate <=> D-Glyceraldehyde 3-phosphate. D-Fructose 1,6-bisphosphate <=> Glycerone phosphate + D-Glyceraldehyde 3-phosphate (R01068, EC 4.1.2.13). Catalysed by fructose-bisphosphate aldolase, class I: APT62_08105; fructose-bisphosphate aldolase, class II: APT62_07060, APT62_07065.
  D-Glyceraldehyde 3-phosphate <=> Glycerone phosphate (R01015, EC 5.3.1.1). Catalysed by triosephosphate isomerase (TIM): tpiA (APT62_05410).
  D-Fructose 1-phosphate <=> Glycerone phosphate + D-Glyceraldehyde (R02568, EC 4.1.2.13). Catalysed by fructose-bisphosphate aldolase, class I: APT62_08105; fructose-bisphosphate aldolase, class II: APT62_07060, APT62_07065.
  D-Fructose 1-phosphate => D-Fructose 1,6-bisphosphate. ATP + D-Fructose 1-phosphate <=> ADP + D-Fructose 1,6-bisphosphate (R13203, EC 2.7.1.56). Catalysed by 1-phosphofructokinase: APT62_04980.
  D-Fructose => D-Fructose 1-phosphate. Protein N(pi)-phospho-L-histidine + D-Fructose <=> Protein histidine + D-Fructose 1-phosphate (R03232, EC 2.7.1.202). Catalysed by fructose PTS system EIIA component: APT62_07080; fructose PTS system EIIB component: APT62_07075; fructose PTS system EIIBC or EIIC component: APT62_04975, APT62_07070.
  D-Mannose => D-Mannose 6-phosphate. Protein N(pi)-phospho-L-histidine + D-Mannose <=> Protein histidine + D-Mannose 6-phosphate (R02630, EC 2.7.1.191). Catalysed by mannose PTS system EIIAB component: APT62_09310; mannose PTS system EIIC component: APT62_09305; mannose PTS system EIID component: APT62_09300.
  D-Sorbitol => Sorbitol 6-phosphate. Protein N(pi)-phospho-L-histidine + D-Sorbitol <=> Protein histidine + Sorbitol 6-phosphate (R05820, EC 2.7.1.198). Catalysed by glucitol/sorbitol PTS system EIIA component: APT62_05980; glucitol/sorbitol PTS system EIIB component: APT62_05985; glucitol/sorbitol PTS system EIIC component: srlA (APT62_05990).
  Sorbitol 6-phosphate <=> D-Fructose 6-phosphate. Sorbitol 6-phosphate + NAD+ <=> D-Fructose 6-phosphate + NADH + H+ (R07133, EC 1.1.1.140). Catalysed by sorbitol-6-phosphate 2-dehydrogenase: APT62_06005.
  D-Mannitol 1-phosphate <=> D-Fructose 6-phosphate. D-Mannitol 1-phosphate + NAD+ <=> D-Fructose 6-phosphate + NADH + H+ (R00758, EC 1.1.1.17). Catalysed by mannitol-1-phosphate 5-dehydrogenase: APT62_00530.
  Mannitol => D-Mannitol 1-phosphate. Protein N(pi)-phospho-L-histidine + Mannitol <=> Protein histidine + D-Mannitol 1-phosphate (R02704, EC 2.7.1.197). Catalysed by mannitol PTS system EIIA component: APT62_00135, APT62_00525; mannitol PTS system EIICBA or EIICB component: APT62_00125, APT62_00515.

The pathway described above: Fructose and mannose metabolism - Aerococcus urinaeequi
KEGG pathway aui00051
Class: Metabolism > Carbohydrate metabolism
